L-ascorbate degradation in Escherichia coli APEC O1

Class: Cofactor degradation. Proteins placed by automatic annotation (unreviewed entries).

Sub-pathway: D-xylulose 5-phosphate from L-ascorbate
Step 1 of 4. Genes: ulaG (APECO1_2200, A0A0H2Z682)
  L-ascorbate 6-phosphate + H2O = 3-dehydro-L-gulonate 6-phosphate [RHEA:28803]
Step 2 of 4: 3-dehydro-L-gulonate-6-phosphate decarboxylase (EC 4.1.1.85). Genes: sgaH (APECO1_2196, A0A0H2Z579)
  3-dehydro-L-gulonate 6-phosphate + H(+) = L-xylulose 5-phosphate + CO2 [RHEA:14353]
